Organism: Saccharibacillus brassicae. Proteins placed by automatic annotation (unreviewed entries).

Sub-pathway: D-fructose 6-phosphate from N-acetylneuraminate
Step 5 of 5: glucosamine-6-phosphate deaminase (EC 3.5.99.6). Genes: nagB (FFV09_05635, A0A4Y6UTI2)
  alpha-D-glucosamine 6-phosphate + H2O = beta-D-fructose 6-phosphate + NH4(+) [RHEA:12172]

Pathway: N-acetylneuraminate degradation (amino-sugar metabolism) in Saccharibacillus brassicae.
